Protein export - Alysiella filiformis
KEGG pathway aff03060
Organism: Alysiella filiformis (Prokaryotes > Bacteria > Betaproteobacteria > Alysiella)
The steps and any description are KEGG's general ones. This genome's genes are matched to them by orthology.
Class: Genetic Information Processing > Folding, sorting and degradation

[Genes]
* secY (H3L97_02965): preprotein translocase subunit SecY [K03076]
* secE (H3L97_02710): preprotein translocase subunit SecE [K03073]
* secG (H3L97_00695): preprotein translocase subunit SecG [K03075]
* secD (H3L97_08305): protein translocase subunit SecD [K03072]
* secF (H3L97_08310): protein translocase subunit SecF [K03074]
* yajC (H3L97_08300): preprotein translocase subunit YajC [K03210]
* yidC (H3L97_11690): membrane protein insertase YidC [K03217]
* secA (H3L97_02005): preprotein translocase subunit SecA [K03070; EC 7.4.2.8]
* secB (H3L97_01355): protein-export chaperone SecB [K03071]
* ffh (H3L97_01675): signal recognition particle protein [K03106; EC 3.6.5.4]
* ffs (H3L97_11555): signal recognition particle sRNA small type [K01983]
* ftsY (H3L97_03085): signal recognition particle-docking protein FtsY [K03110]
* tatA (H3L97_01590): Sec-independent protein translocase subunit TatA [K03116]
* tatB (H3L97_01595): twin-arginine translocase subunit TatB [K03117]
* tatC (H3L97_01600): twin-arginine translocase subunit TatC [K03118]
* lepB (H3L97_05710): signal peptidase I [K03100; EC 3.4.21.89]
* H3L97_03040: lipoprotein signal peptidase [K03101; EC 3.4.23.36]
